Biotin biosynthesis in Nitratifractor salsuginis DSM 16511

Class: Cofactor biosynthesis. Proteins placed by automatic annotation (unreviewed entries).

Sub-pathway: 7,8-diaminononanoate from 8-amino-7-oxononanoate (SAM route)
Step 1 of 1: adenosylmethionine--8-amino-7-oxononanoate transaminase (EC 2.6.1.62). Genes: bioA (Nitsa_1439, E6WZP7)
  (8S)-8-amino-7-oxononanoate + S-adenosyl-L-methionine = S-adenosyl-4-methylsulfanyl-2-oxobutanoate + (7R,8S)-7,8-diammoniononanoate [RHEA:16861]

Sub-pathway: biotin from 7,8-diaminononanoate
Step 1 of 2: dethiobiotin synthase (EC 6.3.3.3). Genes: bioD (Nitsa_0284, E6WZH5)
  (7R,8S)-7,8-diammoniononanoate + CO2 + ATP = (4R,5S)-dethiobiotin + ADP + phosphate + 3 H(+) [RHEA:15805]
  (7R,8S)-8-amino-7-(carboxyamino)nonanoate + ATP = (4R,5S)-dethiobiotin + ADP + phosphate + H(+) [RHEA:63684]
Step 2 of 2: biotin synthase (EC 2.8.1.6). Genes: bioB (Nitsa_0201, E6WZ23)
  (4R,5S)-dethiobiotin + (sulfur carrier)-SH + 2 reduced [2Fe-2S]-[ferredoxin] + 2 S-adenosyl-L-methionine = (sulfur carrier)-H + biotin + 2 5'-deoxyadenosine + 2 L-methionine + 2 oxidized [2Fe-2S]-[ferredoxin] [RHEA:22060]
